Chromatin organisation > chromatin structure
Saccharum spontaneum, MapMan bin assignment (PLAZA 5.0)

Identifier: 12.1
Parent bin: Chromatin organisation
Child terms with annotated genes: Chromatin organisation > chromatin structure > DNA wrapping (146); Chromatin organisation > chromatin structure > DNA bridging (12); Chromatin organisation > chromatin structure > DNA bending (22); Chromatin organisation > chromatin structure > structure modulation (9)

Chromatin organisation > chromatin structure > DNA wrapping (146):
Sspon.01G0034330-2D, Sspon.01G0034340-1B, Sspon.04G0006120-2B, Sspon.01G0011470-1P, Sspon.03G0020730-2C, Sspon.05G0037260-1D, Sspon.03G0003090-1A, Sspon.01G0011470-1A, Sspon.06G0005070-2B, Sspon.07G0015470-1A, Sspon.02G0001740-2B, Sspon.08G0016380-2B, Sspon.03G0021510-1A, Sspon.08G0014410-2B, Sspon.01G0003540-1A, Sspon.06G0005070-1A, Sspon.07G0006230-1A, Sspon.03G0003100-2B, Sspon.08G0014410-1T, Sspon.01G0028210-1A, Sspon.01G0034340-2C, Sspon.06G0000650-1P, Sspon.02G0023320-2D, Sspon.06G0005070-4D, Sspon.02G0008320-1A,
Sspon.06G0005070-2P, Sspon.01G0011470-4D, Sspon.03G0021510-2B, Sspon.06G0016180-3D, Sspon.04G0008850-2C, Sspon.01G0014350-1A, Sspon.06G0000650-1A, Sspon.05G0011670-3C, Sspon.05G0002840-3C, Sspon.08G0014410-1P, Sspon.03G0039930-1P, Sspon.04G0005120-3D, Sspon.01G0007290-2P, Sspon.02G0009290-2B, Sspon.03G0029220-1B, Sspon.02G0009290-3C, Sspon.02G0001740-1P, Sspon.04G0008850-3D, Sspon.08G0030160-1D, Sspon.06G0029170-1C, Sspon.01G0050850-1C, Sspon.01G0007290-1A, Sspon.02G0006030-3C, Sspon.05G0011670-1A, Sspon.02G0008320-2B,
Sspon.04G0010010-2B, Sspon.06G0005070-3C, Sspon.03G0039930-1C, Sspon.05G0011670-2B, Sspon.07G0015470-3C, Sspon.01G0007290-2C, Sspon.03G0043820-1C, Sspon.08G0023250-1B, Sspon.06G0000650-2B, Sspon.03G0012410-2B, Sspon.01G0014350-1P, Sspon.06G0000650-3C, Sspon.01G0027450-3C, Sspon.01G0033080-1A, Sspon.02G0049520-1C, Sspon.08G0016380-1A, Sspon.04G0006120-3P, Sspon.03G0029220-1P, Sspon.03G0039930-2D, Sspon.06G0016180-1A, Sspon.02G0027980-2D, Sspon.01G0011470-3C, Sspon.03G0012410-3C, Sspon.04G0006120-2P, Sspon.02G0006030-2B,
Sspon.01G0034330-1B, Sspon.02G0049530-1C, Sspon.04G0005120-1A, Sspon.02G0001740-1A, Sspon.05G0002840-1A, Sspon.04G0008850-1A, Sspon.04G0010010-3D, Sspon.08G0014410-3D, Sspon.04G0006120-1P, Sspon.01G0007290-1P, Sspon.02G0014080-3D, Sspon.01G0014350-2B, Sspon.01G0027450-2B, Sspon.01G0034340-3D, Sspon.05G0002840-2B, Sspon.02G0023320-1A, Sspon.08G0016380-3D, Sspon.01G0027450-1A, Sspon.01G0014320-2C, Sspon.05G0025890-1B, Sspon.02G0047380-2D, Sspon.07G0015470-2B, Sspon.03G0003090-2C, Sspon.01G0033080-2D, Sspon.03G0040330-1C,
Sspon.01G0014320-1A, Sspon.04G0006120-4D, Sspon.07G0006230-2B, Sspon.01G0003540-2B, Sspon.01G0041480-1B, Sspon.02G0008320-3C, Sspon.02G0049520-2D, Sspon.01G0028210-2B, Sspon.01G0011470-2B, Sspon.03G0039720-1P, Sspon.07G0015470-4D, Sspon.02G0014080-1A, Sspon.02G0027980-1A, Sspon.06G0005070-4P, Sspon.01G0007290-3P, Sspon.02G0008850-1A, Sspon.03G0012410-1A, Sspon.02G0006030-1A, Sspon.03G0021510-1P, Sspon.07G0006230-3D, Sspon.04G0005120-2B, Sspon.05G0011670-4D, Sspon.03G0029220-2C, Sspon.08G0030170-1D, Sspon.02G0027010-1A,
Sspon.04G0010010-1P, Sspon.04G0006120-1A, Sspon.02G0018480-1T, Sspon.03G0020730-3D, Sspon.06G0016180-1P, Sspon.06G0005070-1P, Sspon.03G0040330-2D, Sspon.06G0005070-3P, Sspon.03G0029220-2P, Sspon.02G0018480-2B, Sspon.03G0029220-3D, Sspon.01G0014320-1P, Sspon.03G0035950-2C, Sspon.05G0002840-4D, Sspon.02G0018480-1A, Sspon.01G0003540-1T, Sspon.04G0006120-3C, Sspon.01G0041480-3D, Sspon.02G0006030-4D, Sspon.03G0021510-3C, Sspon.02G0009290-1A

Chromatin organisation > chromatin structure > DNA bridging (12):
Sspon.08G0016410-1T Sspon.05G0005020-1A Sspon.08G0016410-3D Sspon.01G0048510-2D Sspon.08G0016370-1A Sspon.08G0016410-1A Sspon.05G0005020-2B Sspon.02G0026730-1A Sspon.01G0048510-1B Sspon.05G0005020-3D Sspon.01G0015100-2B Sspon.08G0016410-2B

Chromatin organisation > chromatin structure > DNA bending (22):
- Sspon.06G0031090-2D
- Sspon.04G0013980-1A
- Sspon.08G0000620-4D
- Sspon.08G0000620-3C
- Sspon.03G0009470-1A
- Sspon.04G0012400-2C
- Sspon.04G0013980-4D
- Sspon.02G0008370-1A
- Sspon.02G0008370-3C
- Sspon.06G0031090-1T
- Sspon.02G0008370-2B
- Sspon.04G0013980-3C
- Sspon.04G0006550-3C
- Sspon.03G0009470-2B
- Sspon.04G0013980-2B
- Sspon.04G0006550-1A
- Sspon.03G0009470-4D
- Sspon.03G0009470-3C
- Sspon.04G0012380-2B
- Sspon.08G0000620-1A
- Sspon.04G0006550-2B
- Sspon.02G0008370-4D

Chromatin organisation > chromatin structure > structure modulation (9):
- Sspon.01G0012300-1A
- Sspon.01G0012300-2C
- Sspon.01G0022790-1A
- Sspon.01G0022790-1P
- Sspon.01G0022790-2B
- Sspon.01G0022790-3C
- Sspon.01G0022830-1A
- Sspon.01G0022830-2C
- Sspon.01G0022830-3D
